A KEGG organism pathway
Organism: Burkholderia stabilis (Prokaryotes > Bacteria > Betaproteobacteria > Burkholderia)
The steps and any description are KEGG's general ones. This genome's genes are matched to them by orthology.

## Genes
  BBJ41_08425: DNA mismatch repair protein MutL [K03572]
  BBJ41_04880: DNA helicase II [K03657; EC 5.6.2.4]
  BBJ41_16090: exodeoxyribonuclease VII large subunit [K03601; EC 3.1.11.6]
  BBJ41_32250: exodeoxyribonuclease VII small subunit [K03602; EC 3.1.11.6]
  BBJ41_00460: single-stranded-DNA-specific exonuclease RecJ [K07462; EC 3.1.-.-]
  BBJ41_14880: single-stranded DNA-binding protein [K03111]
  BBJ41_12640: DNA polymerase III subunit beta [K02338; EC 2.7.7.7]
  BBJ41_02860: DNA polymerase III, subunit gamma and tau [K02343; EC 2.7.7.7]
  BBJ41_08970: DNA polymerase III subunit delta [K02340; EC 2.7.7.7]
  BBJ41_02530: DNA polymerase III subunit delta' [K02341; EC 2.7.7.7]
  BBJ41_07150: DNA polymerase III subunit epsilon [K02342; EC 2.7.7.7]
  BBJ41_05690: DNA polymerase III subunit epsilon [K02342; EC 2.7.7.7]
  BBJ41_01985: DNA polymerase III subunit epsilon [K02342; EC 2.7.7.7]
  BBJ41_16465: DNA polymerase III subunit chi [K02339; EC 2.7.7.7]
  ligA (BBJ41_01790): DNA ligase (NAD(+)) LigA [K01972; EC 6.5.1.2]
  BBJ41_16895: hypothetical protein [K06223; EC 2.1.1.72]
  BBJ41_17100: restriction endonuclease subunit M [K06223; EC 2.1.1.72]

Name of this pathway: Mismatch repair - Burkholderia stabilis
KEGG pathway bstl03430
Class: Genetic Information Processing > Replication and repair
